# Teichoic acid biosynthesis - Clostridium sporogenes
KEGG pathway cld00552
Organism: Clostridium sporogenes (Prokaryotes > Bacteria > Clostridia > Clostridium)
Genes are placed on KEGG's reference pathway by orthology. The organism may not use every step.
Class: Metabolism > Glycan biosynthesis and metabolism

[Reactions]
- di-trans,poly-cis-Undecaprenyl diphosphate => di-trans,poly-cis-Undecaprenyl phosphate. di-trans,poly-cis-Undecaprenyl diphosphate + H2O <=> di-trans,poly-cis-Undecaprenyl phosphate + Orthophosphate (R05627, EC 3.6.1.27). Catalysed by undecaprenyl-diphosphatase: uppP2 (CLSPO_c03510), uppP1 (CLSPO_c04460).
- UDP-N-acetyl-D-glucosamine + di-trans,poly-cis-Undecaprenyl phosphate => N-Acetyl-alpha-D-glucosaminyl-diphospho-ditrans,octacis-undecaprenol. UDP-N-acetyl-D-glucosamine + di-trans,poly-cis-Undecaprenyl phosphate <=> N-Acetyl-alpha-D-glucosaminyl-diphospho-ditrans,octacis-undecaprenol + UMP (R12859, EC 2.7.8.33). Catalysed by UDP-GlcNAc:undecaprenyl-phosphate/decaprenyl-phosphate GlcNAc-1-phosphate transferase: tagO (CLSPO_c01770).
- N-Acetyl-alpha-D-glucosaminyl-diphospho-ditrans,octacis-undecaprenol + UDP-N-acetyl-D-mannosamine => N-Acetyl-beta-D-mannosaminyl-(1->4)-N-acetyl-alpha-D-glucosaminyl-diphospho-ditrans,octacis-undecaprenol. UDP-N-acetyl-D-mannosamine + N-Acetyl-alpha-D-glucosaminyl-diphospho-ditrans,octacis-undecaprenol <=> N-Acetyl-beta-D-mannosaminyl-(1->4)-N-acetyl-alpha-D-glucosaminyl-diphospho-ditrans,octacis-undecaprenol + UDP (R06129, EC 2.4.1.187). Catalysed by N-acetylglucosaminyldiphosphoundecaprenol N-acetyl-beta-D-mannosaminyltransferase: tarA (CLSPO_c27560), tagA (CLSPO_c31880).
- UDP-D-glucose + 1,2-Diacyl-sn-glycerol => beta-Glc-DAG. UDP-D-glucose + 1,2-Diacyl-sn-glycerol <=> UDP + beta-Glc-DAG (R12898, EC 2.4.1.315). Catalysed by processive 1,2-diacylglycerol beta-glucosyltransferase: ugtP (CLSPO_c01520).
- UDP-D-glucose + beta-Glc-DAG => Glc2-DAG. UDP-D-glucose + beta-Glc-DAG <=> UDP + Glc2-DAG (R12899, EC 2.4.1.315). Catalysed by processive 1,2-diacylglycerol beta-glucosyltransferase: ugtP.
- Phosphatidylglycerol + Glc2-DAG => GroP-Glc2DAG. Phosphatidylglycerol + Glc2-DAG <=> 1,2-Diacyl-sn-glycerol + GroP-Glc2DAG (R12900, EC 2.7.8.20). Catalysed by lipoteichoic acid synthase: ltaS (CLSPO_c06280), CLSPO_c29320, CLSPO_c32180.
- Phosphatidylglycerol + GroP-Glc2DAG => Polyglycerolphosphate lipoteichoic acid. n Phosphatidylglycerol + GroP-Glc2DAG <=> n 1,2-Diacyl-sn-glycerol + Polyglycerolphosphate lipoteichoic acid (R12901). Catalysed by lipoteichoic acid synthase: ltaS, CLSPO_c29320, CLSPO_c32180.
- Phosphatidylglycerol + GroP-Gal-Glc-DAG => Polyglycerolphosphate lipoteichoic acid. n Phosphatidylglycerol + GroP-Gal-Glc-DAG <=> n 1,2-Diacyl-sn-glycerol + Polyglycerolphosphate lipoteichoic acid (R12813). Catalysed by lipoteichoic acid synthase: ltaS, CLSPO_c29320, CLSPO_c32180.

[Other genes on the map]
- lytR1 (CLSPO_c27720): transcriptional regulator LytR [K01005; EC 2.7.8.-]
- lytR2 (CLSPO_c30730): transcriptional regulator LytR [K01005; EC 2.7.8.-]
